Valine, leucine and isoleucine degradation in Saccharomyces cerevisiae S288C
Subsystem of ecMitoYeast_batch (mitoYeast-GEM), a genome-scale metabolic model of Saccharomyces cerevisiae S288C. It holds 60 reactions and 19 genes.

1. 2-oxo-4-methyl-3-carboxypentanoate decarboxylation (No1) (r_0029No1)
   (2S)-2-isopropyl-3-oxosuccinate + H+ + 2.2474e-07 holo_prot_P47176 => 4-methyl-2-oxopentanoate + carbon dioxide  (cytoplasm)
   Genes: BAT2

2. leucine transaminase (reversible) (No1) (r_0699_REVNo1)
   4-methyl-2-oxopentanoate + L-glutamate + 2.584e-07 holo_prot_P47176 => 2-oxoglutarate + L-leucine  (cytoplasm)
   Genes: BAT2

3. 4-aminobutyrate transaminase (No1) (r_0068No1)
   2-oxoglutarate + gamma-aminobutyrate + 1.8038e-05 holo_prot_P17649 => L-glutamate + succinic semialdehyde  (cytoplasm)
   Genes: UGA1

4. isoleucine transaminase (reversible) (No1) (r_0663_REVNo1)
   (S)-3-methyl-2-oxopentanoate + L-glutamate + 2.584e-07 holo_prot_P47176 => 2-oxoglutarate + L-isoleucine  (cytoplasm)
   Genes: BAT2

5. isoleucine transaminase (No1) (r_0663No1)
   2-oxoglutarate + L-isoleucine + 2.584e-07 holo_prot_P47176 => (S)-3-methyl-2-oxopentanoate + L-glutamate  (cytoplasm)
   Genes: BAT2

6. valine transaminase (reversible) (No1) (r_1087_REVNo1)
   3-methyl-2-oxobutanoate + L-glutamate + 2.584e-07 holo_prot_P47176 => 2-oxoglutarate + L-valine  (cytoplasm)
   Genes: BAT2

7. leucine transaminase (No1) (r_0699No1)
   2-oxoglutarate + L-leucine + 3.0933e-07 holo_prot_P47176 => 4-methyl-2-oxopentanoate + L-glutamate  (cytoplasm)
   Genes: BAT2

8. valine transaminase (No1) (r_1087No1)
   2-oxoglutarate + L-valine + 2.2474e-07 holo_prot_P47176 => 3-methyl-2-oxobutanoate + L-glutamate  (cytoplasm)
   Genes: BAT2

9. 2-oxo-4-methyl-3-carboxypentanoate decarboxylation (No1) (r_0030No1)
   (2S)-2-isopropyl-3-oxosuccinate + H+ + 2.2474e-07 holo_prot_P38891 => 4-methyl-2-oxopentanoate + carbon dioxide  (mitochondrion)
   Genes: BAT1

10. leucine transaminase (reversible) (No1) (r_0700_REVNo1)
   4-methyl-2-oxopentanoate + L-glutamate + 2.584e-07 holo_prot_P38891 => 2-oxoglutarate + L-leucine  (mitochondrion)
   Genes: BAT1

11. isoleucine transaminase (No1) (r_0664No1)
   2-oxoglutarate + L-isoleucine + 2.584e-07 holo_prot_P38891 => (S)-3-methyl-2-oxopentanoate + L-glutamate  (mitochondrion)
   Genes: BAT1

12. isoleucine transaminase (reversible) (No1) (r_0664_REVNo1)
   (S)-3-methyl-2-oxopentanoate + L-glutamate + 2.584e-07 holo_prot_P38891 => 2-oxoglutarate + L-isoleucine  (mitochondrion)
   Genes: BAT1

13. leucine transaminase (No1) (r_0700No1)
   2-oxoglutarate + L-leucine + 3.0933e-07 holo_prot_P38891 => 4-methyl-2-oxopentanoate + L-glutamate  (mitochondrion)
   Genes: BAT1

14. valine transaminase, mitochondiral (reversible) (No1) (r_1088_REVNo1)
   3-methyl-2-oxobutanoate + L-glutamate + 2.584e-07 holo_prot_P38891 => 2-oxoglutarate + L-valine  (mitochondrion)
   Genes: BAT1

15. oxoglutarate dehydrogenase (lipoamide) (No1) (r_0832No1)
   2-oxoglutarate + H+ + lipoamide + 4.996e-06 holo_prot_P19262 + 4.996e-06 holo_prot_P09624 + 4.996e-06 holo_prot_P20967 => carbon dioxide + S(8)-succinyldihydrolipoamide  (mitochondrion)
   Genes: KGD2 and LPD1 and KGD1

16. oxoglutarate dehydrogenase (dihydrolipoamide S-succinyltransferase) (No1) (r_0831No1)
   coenzyme A + S(8)-succinyldihydrolipoamide + 4.996e-06 holo_prot_P19262 + 4.996e-06 holo_prot_P09624 + 4.996e-06 holo_prot_P20967 => dihydrolipoamide + succinyl-CoA  (mitochondrion)
   Genes: KGD2 and LPD1 and KGD1

17. glycine-cleavage complex (lipoamide) (arm) (arm_r_0505)
   dihydrolipoamide + NAD => pmet_r_0505  (mitochondrion)
   Genes: (GCV3 and GCV1 and LPD1 and GCV2) or (KGD2 and LPD1 and KGD1)

18. glycine-cleavage complex (lipoamide) (No1) (r_0505No1)
   3.0899e-07 holo_prot_P39726 + 3.0899e-07 holo_prot_P09624 + 3.0899e-07 holo_prot_P48015 + 3.0899e-07 holo_prot_P49095 + pmet_r_0505 => H+ + lipoamide + NADH  (mitochondrion)
   Genes: GCV3 and GCV1 and LPD1 and GCV2

19. glycine-cleavage complex (lipoamide) (No1) (r_0504No1)
   H+ + L-glycine + lipoamide + 4.2801e-07 holo_prot_P39726 + 4.2801e-07 holo_prot_P09624 + 4.2801e-07 holo_prot_P48015 + 4.2801e-07 holo_prot_P49095 => carbon dioxide + S(8)-aminomethyldihydrolipoamide  (mitochondrion)
   Genes: GCV3 and GCV1 and LPD1 and GCV2

20. glycine-cleavage system (lipoamide) (No1) (r_0509No1)
   S(8)-aminomethyldihydrolipoamide + THF + 1.6898e-07 holo_prot_P39726 + 1.6898e-07 holo_prot_P09624 + 1.6898e-07 holo_prot_P48015 + 1.6898e-07 holo_prot_P49095 => 5,10-methylenetetrahydrofolate + ammonium + dihydrolipoamide  (mitochondrion)
   Genes: GCV3 and GCV1 and LPD1 and GCV2

21. glycine-cleavage complex (lipoamide) (No2) (r_0505No2)
   9.992e-06 holo_prot_P19262 + 9.992e-06 holo_prot_P09624 + 9.992e-06 holo_prot_P20967 + pmet_r_0505 => H+ + lipoamide + NADH  (mitochondrion)
   Genes: KGD2 and LPD1 and KGD1

22. valine transaminase, mitochondiral (No1) (r_1088No1)
   2-oxoglutarate + L-valine + 2.2474e-07 holo_prot_P38891 => 3-methyl-2-oxobutanoate + L-glutamate  (mitochondrion)
   Genes: BAT1

23. acetyl-CoA C-acyltransferase (palmitoyl-CoA) (No1) (r_0100No1)
   3-oxooctadecanoyl-CoA [peroxisome] + coenzyme A [peroxisome] + 1.8769e-05 holo_prot_P27796 [cytoplasm] => acetyl-CoA [peroxisome] + palmitoyl-CoA [peroxisome]
   Genes: POT1

24. acetyl-CoA C-acyltransferase (tetracosanoyl-CoA) (No1) (r_0101No1)
   3-oxohexacosanoyl-CoA [peroxisome] + coenzyme A [peroxisome] + 1.8769e-05 holo_prot_P27796 [cytoplasm] => acetyl-CoA [peroxisome] + tetracosanoyl-CoA [peroxisome]
   Genes: POT1

25. acetyl-CoA C-acyltransferase (myristoyl-CoA) (No1) (r_0102No1)
   3-oxopalmitoyl-CoA [peroxisome] + coenzyme A [peroxisome] + 1.8769e-05 holo_prot_P27796 [cytoplasm] => acetyl-CoA [peroxisome] + myristoyl-CoA [peroxisome]
   Genes: POT1

26. acetyl-CoA C-acyltransferase (lauroyl-CoA) (No1) (r_0105No1)
   3-oxotetradecanoyl-CoA [peroxisome] + coenzyme A [peroxisome] + 1.8769e-05 holo_prot_P27796 [cytoplasm] => acetyl-CoA [peroxisome] + lauroyl-CoA [peroxisome]
   Genes: POT1

27. acetyl-CoA C-acyltransferase (octanoyl-CoA) (No1) (r_0106No1)
   3-oxodecanoyl-CoA [peroxisome] + coenzyme A [peroxisome] + 1.8769e-05 holo_prot_P27796 [cytoplasm] => acetyl-CoA [peroxisome] + octanoyl-CoA [peroxisome]
   Genes: POT1

28. acetyl-CoA C-acyltransferase (decanoyl-CoA) (No1) (r_0107No1)
   3-oxolauroyl-CoA [peroxisome] + coenzyme A [peroxisome] + 1.8769e-05 holo_prot_P27796 [cytoplasm] => acetyl-CoA [peroxisome] + decanoyl-CoA [peroxisome]
   Genes: POT1

29. aldehyde dehydrogenase (acetaldehyde, NADP) (No1) (r_0173No1)
   acetaldehyde + H2O + NADP(+) + 1.2626e-05 holo_prot_P54115 => acetate + 2 H+ + NADPH  (cytoplasm)
   Genes: ALD6

30. aldehyde dehydrogenase (acetylaldehyde, NAD) (No1) (r_0174No1)
   acetaldehyde + H2O + NAD + 7.7375e-06 holo_prot_P46367 => acetate + 2 H+ + NADH  (mitochondrion)
   Genes: ALD4

31. aldehyde dehydrogenase (acetylaldehyde, NADP) (arm) (arm_r_0175)
   acetaldehyde + H2O + NADP(+) => pmet_r_0175  (mitochondrion)
   Genes: ALD5 or ALD4

32. aldehyde dehydrogenase (acetylaldehyde, NADP) (No1) (r_0175No1)
   7.7375e-06 holo_prot_P40047 + pmet_r_0175 => acetate + 2 H+ + NADPH  (mitochondrion)
   Genes: ALD5

33. aldehyde dehydrogenase (acetylaldehyde, NADP) (No2) (r_0175No2)
   7.7375e-06 holo_prot_P46367 + pmet_r_0175 => acetate + 2 H+ + NADPH  (mitochondrion)
   Genes: ALD4

34. aldehyde dehydrogenase (indole-3-acetaldehyde, NAD) (No1) (r_0176No1)
   H2O + indol-3-ylacetaldehyde + NAD + 3.9085e-06 holo_prot_P46367 => 2 H+ + indole-3-acetate + NADH  (mitochondrion)
   Genes: ALD4

35. aldehyde dehydrogenase (indole-3-acetaldehyde, NADP) (No1) (r_0177No1)
   H2O + indol-3-ylacetaldehyde + NADP(+) + 1.2626e-05 holo_prot_P54115 => 2 H+ + indole-3-acetate + NADPH  (cytoplasm)
   Genes: ALD6

36. aldehyde dehydrogenase (indole-3-acetaldehyde, NADP) (arm) (arm_r_0178)
   H2O + indol-3-ylacetaldehyde + NADP(+) => pmet_r_0178  (mitochondrion)
   Genes: ALD5 or ALD4

37. aldehyde dehydrogenase (indole-3-acetaldehyde, NADP) (No1) (r_0178No1)
   3.9085e-06 holo_prot_P40047 + pmet_r_0178 => 2 H+ + indole-3-acetate + NADPH  (mitochondrion)
   Genes: ALD5

38. aldehyde dehydrogenase (indole-3-acetaldehyde, NADP) (No2) (r_0178No2)
   3.9085e-06 holo_prot_P46367 + pmet_r_0178 => 2 H+ + indole-3-acetate + NADPH  (mitochondrion)
   Genes: ALD4

39. Aminobutyraldehyde dehydrogenase (No1) (r_0201No1)
   4-aminobutanal + H2O + NAD + 3.9085e-06 holo_prot_P46367 => gamma-aminobutyrate + 2 H+ + NADH  (mitochondrion)
   Genes: ALD4

40. glycine cleavage system (No1) (r_0501No1)
   L-glycine + NAD + THF + 1.6898e-07 holo_prot_P39726 + 1.6898e-07 holo_prot_P09624 + 1.6898e-07 holo_prot_P48015 + 1.6898e-07 holo_prot_P49095 => 5,10-methylenetetrahydrofolate + ammonium + carbon dioxide + NADH  (mitochondrion)
   Genes: GCV3 and GCV1 and LPD1 and GCV2

41. pyruvate dehydrogenase (No1) (r_0961No1)
   coenzyme A + NAD + pyruvate + 3.9739e-06 holo_prot_P12695 + 3.9739e-06 holo_prot_P09624 + 3.9739e-06 holo_prot_P16387 + 3.9739e-06 holo_prot_P16451 + 3.9739e-06 holo_prot_P32473 => acetyl-CoA + carbon dioxide + NADH  (mitochondrion)
   Genes: PDB1 and PDA1 and LPD1 and PDX1 and LAT1

42. tetrahydrofolate aminomethyltransferase (No1) (r_1030No1)
   5,10-methenyl-THF + H2O + 1.6898e-07 holo_prot_P39726 + 1.6898e-07 holo_prot_P09624 + 1.6898e-07 holo_prot_P48015 + 1.6898e-07 holo_prot_P49095 => 5-formyltetrahydrofolic acid + H+  (mitochondrion)
   Genes: GCV3 and GCV1 and LPD1 and GCV2

43. acetyl-CoA C-acyltransferase (acetyl-CoA) (No1) (r_2283No1)
   coenzyme A [peroxisome] + acetoacetyl-CoA [peroxisome] + 1.8769e-05 holo_prot_P27796 [cytoplasm] => 2 acetyl-CoA [peroxisome]
   Genes: POT1

44. acetyl-CoA C-acyltransferase (butanoyl-CoA) (No1) (r_2284No1)
   coenzyme A [peroxisome] + 3-oxohexanoyl-CoA [peroxisome] + 1.8769e-05 holo_prot_P27796 [cytoplasm] => acetyl-CoA [peroxisome] + butanoyl-CoA [peroxisome]
   Genes: POT1

45. acetyl-CoA C-acyltransferase (hexanoyl-CoA) (No1) (r_2285No1)
   coenzyme A [peroxisome] + 3-oxooctanoyl-CoA [peroxisome] + 1.8769e-05 holo_prot_P27796 [cytoplasm] => acetyl-CoA [peroxisome] + hexanoyl-CoA [peroxisome]
   Genes: POT1

46. acetyl-CoA C-acyltransferase (stearoyl-CoA) (No1) (r_2286No1)
   coenzyme A [peroxisome] + 3-oxoicosanoyl-CoA [peroxisome] + 1.8769e-05 holo_prot_P27796 [cytoplasm] => acetyl-CoA [peroxisome] + stearoyl-CoA [peroxisome]
   Genes: POT1

47. acetyl-CoA C-acyltransferase (icosanoyl-CoA) (No1) (r_2287No1)
   coenzyme A [peroxisome] + 3-oxodocosanoyl-CoA [peroxisome] + 1.8769e-05 holo_prot_P27796 [cytoplasm] => acetyl-CoA [peroxisome] + icosanoyl-CoA [peroxisome]
   Genes: POT1

48. acetyl-CoA C-acyltransferase (docosanoyl-CoA) (No1) (r_2288No1)
   coenzyme A [peroxisome] + 3-oxotetracosanoyl-CoA [peroxisome] + 1.8769e-05 holo_prot_P27796 [cytoplasm] => acetyl-CoA [peroxisome] + docosanoyl-CoA [peroxisome]
   Genes: POT1

49. acetyl-CoA C-acyltransferase (cis-tetradec-7-enoyl-CoA) (No1) (r_2289No1)
   coenzyme A [peroxisome] + 3-oxo-cis-hexadec-9-enoyl-CoA [peroxisome] + 1.8769e-05 holo_prot_P27796 [cytoplasm] => acetyl-CoA [peroxisome] + cis-tetradec-7-enoyl-CoA [peroxisome]
   Genes: POT1

50. acetyl-CoA C-acyltransferase (cis-dodec-5-enoyl-CoA) (No1) (r_2290No1)
   coenzyme A [peroxisome] + 3-oxo-cis-tetradec-7-enoyl-CoA [peroxisome] + 1.8769e-05 holo_prot_P27796 [cytoplasm] => acetyl-CoA [peroxisome] + cis-dodec-5-enoyl-CoA [peroxisome]
   Genes: POT1

51. acetyl-CoA C-acyltransferase (cis-dec-3-enoyl-CoA) (No1) (r_2291No1)
   coenzyme A [peroxisome] + 3-oxo-cis-dodec-5-enoyl-CoA [peroxisome] + 1.8769e-05 holo_prot_P27796 [cytoplasm] => acetyl-CoA [peroxisome] + cis-dec-3-enoyl-CoA [peroxisome]
   Genes: POT1

52. acetyl-CoA C-acyltransferase (cis-hexadec-7-enoyl-CoA) (No1) (r_2292No1)
   coenzyme A [peroxisome] + 3-oxo-cis-octadec-9-enoyl-CoA [peroxisome] + 1.8769e-05 holo_prot_P27796 [cytoplasm] => acetyl-CoA [peroxisome] + cis-hexadec-7-enoyl-CoA [peroxisome]
   Genes: POT1

53. acetyl-CoA C-acyltransferase (cis-tetradec-5-enoyl-CoA) (No1) (r_2293No1)
   coenzyme A [peroxisome] + 3-oxo-cis-hexadec-7-enoyl-CoA [peroxisome] + 1.8769e-05 holo_prot_P27796 [cytoplasm] => acetyl-CoA [peroxisome] + cis-tetradec-5-enoyl-CoA [peroxisome]
   Genes: POT1

54. acetyl-CoA C-acyltransferase (cis-dodec-3-enoyl-CoA) (No1) (r_2294No1)
   coenzyme A [peroxisome] + 3-oxo-cis-tetradec-5-enoyl-CoA [peroxisome] + 1.8769e-05 holo_prot_P27796 [cytoplasm] => acetyl-CoA [peroxisome] + cis-dodec-3-enoyl-CoA [peroxisome]
   Genes: POT1

55. acetyl-CoA C-acetyltransferase (No1) (r_0103No1)
   2 acetyl-CoA + 3.0864e-07 holo_prot_P41338 => acetoacetyl-CoA + coenzyme A  (cytoplasm)
   Genes: ERG10

56. hydroxymethylglutaryl CoA synthase (No1) (r_0559No1)
   acetoacetyl-CoA + acetyl-CoA + H2O + 0.00066934 holo_prot_P54839 => 3-hydroxy-3-methylglutaryl-CoA + coenzyme A + H+  (cytoplasm)
   Genes: ERG13

57. acetyl-CoA C-acetyltransferase (reversible) (No1) (r_0103_REVNo1)
   acetoacetyl-CoA + coenzyme A + 5.5556e-11 holo_prot_P41338 => 2 acetyl-CoA  (cytoplasm)
   Genes: ERG10

58. glycine-cleavage complex (lipoylprotein) (No1) (r_0506No1)
   H+ + L-glycine + lipoylprotein + 1.6898e-07 holo_prot_P39726 + 1.6898e-07 holo_prot_P09624 + 1.6898e-07 holo_prot_P48015 + 1.6898e-07 holo_prot_P49095 => carbon dioxide + S(8)-aminomethyldihydrolipoylprotein  (mitochondrion)
   Genes: GCV3 and GCV1 and LPD1 and GCV2

59. glycine-cleavage complex (lipoylprotein) (No1) (r_0507No1)
   S(8)-aminomethyldihydrolipoylprotein + THF + 1.6898e-07 holo_prot_P39726 + 1.6898e-07 holo_prot_P09624 + 1.6898e-07 holo_prot_P48015 + 1.6898e-07 holo_prot_P49095 => 5,10-methylenetetrahydrofolate + ammonium + dihydrolipoylprotein  (mitochondrion)
   Genes: GCV3 and GCV1 and LPD1 and GCV2

60. glycine-cleavage complex (lipoylprotein) (No1) (r_0508No1)
   dihydrolipoylprotein + NAD + 1.6898e-07 holo_prot_P39726 + 1.6898e-07 holo_prot_P09624 + 1.6898e-07 holo_prot_P48015 + 1.6898e-07 holo_prot_P49095 => H+ + lipoylprotein + NADH  (mitochondrion)
   Genes: GCV3 and GCV1 and LPD1 and GCV2